Starch and sucrose metabolism - Collinsella sp. zg1085
KEGG pathway coll00500
Organism: Collinsella sp. zg1085 (Prokaryotes > Bacteria > Actinomycetota > Collinsella)
The steps and any description are KEGG's general ones. This genome's genes are matched to them by orthology.
Class: Metabolism > Carbohydrate metabolism

[Glycogen biosynthesis, glucose-1P => glycogen/starch (module M00854, complete in this genome)]
1. D-Glucose 1-phosphate => UDP-glucose. UTP + D-Glucose 1-phosphate <=> Diphosphate + UDP-glucose (R00289, EC 2.7.7.9). Catalysed by UTP--glucose-1-phosphate uridylyltransferase: KPC83_05610.
2. UDP-glucose => Amylose. Reaction R00292. No gene is listed for this step.
3. From the substrate of step 1: D-Glucose 1-phosphate => ADP-glucose. ATP + D-Glucose 1-phosphate <=> Diphosphate + ADP-glucose (R00948, EC 2.7.7.27). Catalysed by glucose-1-phosphate adenylyltransferase: KPC83_04630, glgD (KPC83_04635).
4. ADP-glucose => Amylose. ADP-glucose + Amylose <=> ADP + Amylose (R02421, EC 2.4.1.21). Catalysed by starch synthase: glgA (KPC83_04640).
5. Amylose <=> Starch (R02110, EC 2.4.1.18). Catalysed by 1,4-alpha-glucan branching enzyme: glgB (KPC83_04620).

[Glycogen degradation, glycogen => glucose-6P (module M00855, partly present)]
1. Starch => D-Glucose 1-phosphate. Starch + Orthophosphate <=> Amylose + D-Glucose 1-phosphate (R02111, EC 2.4.1.1). Catalysed by glycogen phosphorylase: KPC83_04625; 4-alpha-glucanotransferase: malQ (KPC83_05920).
2. D-Glucose 1-phosphate <=> D-Glucose 6-phosphate (R08639, EC 5.4.2.2). Catalysed by phosphoglucomutase: KPC83_00890.

[Further reactions]
D-Glucose => D-Glucose 6-phosphate. ATP + D-Glucose <=> ADP + D-Glucose 6-phosphate (R00299, EC 2.7.1.2). Catalysed by glucokinase: KPC83_06545.
D-Glucose 6-phosphate <=> D-Fructose 6-phosphate (R00771, EC 5.3.1.9). Catalysed by glucose-6-phosphate isomerase: pgi (KPC83_03330).
alpha,alpha-Trehalose => alpha,alpha'-Trehalose 6-phosphate. alpha,alpha-Trehalose + Protein N(pi)-phospho-L-histidine <=> alpha,alpha'-Trehalose 6-phosphate + Protein histidine (R02780, EC 2.7.1.201). Catalysed by sugar PTS system EIIA component: KPC83_06005.
Cellobiose => 6-Phospho-beta-D-glucosyl-(1,4)-D-glucose. Protein N(pi)-phospho-L-histidine + Cellobiose <=> Protein histidine + 6-Phospho-beta-D-glucosyl-(1,4)-D-glucose (R11172, EC 2.7.1.205). Catalysed by cellobiose PTS system EIIB component: KPC83_06245.
6-Phospho-beta-D-glucosyl-(1,4)-D-glucose => D-Glucose 6-phosphate + D-Glucose. 6-Phospho-beta-D-glucosyl-(1,4)-D-glucose + H2O <=> D-Glucose + D-Glucose 6-phosphate (R00839, EC 3.2.1.86). Catalysed by 6-phospho-beta-glucosidase: KPC83_00290, KPC83_02515, KPC83_03585, ascB (KPC83_05055).
Maltose => Maltose 6'-phosphate. Protein N(pi)-phospho-L-histidine + Maltose <=> Protein histidine + Maltose 6'-phosphate (R04111, EC 2.7.1.208). Catalysed by sugar PTS system EIIA component: KPC83_06005.
Maltose => D-Glucose + Amylose. Amylose + n D-Glucose <=> n Maltose (R05196, EC 2.4.1.25). Catalysed by 4-alpha-glucanotransferase: malQ.

[Modules complete in this genome]
Glycogen biosynthesis, glucose-1P => glycogen/starch (M00854)
